# Selenocompound metabolism - Borrelia tanukii
KEGG pathway batn00450
Organism: Borrelia tanukii (Prokaryotes > Bacteria > Spirochaetota > Borreliella)
Derived from the reference map by orthology, which does not show that the pathway is active here.
Only part of this genome's gene assignments is listed here.
Class: Metabolism > Metabolism of other amino acids

## Reactions
- L-Selenomethionine => Selenomethionyl-tRNA(Met). ATP + L-Selenomethionine + tRNA(Met) <=> AMP + Diphosphate + Selenomethionyl-tRNA(Met) (R04773, EC 6.1.1.10). Catalysed by methionyl-tRNA synthetase: metG (QIA26_03440).
- Selenite => Hydrogen selenide. Hydrogen selenide + 3 NADP+ + 3 H2O <=> Selenite + 3 NADPH + 5 H+ (R03596, EC 1.8.1.9). Catalysed by thioredoxin reductase (NADPH): trxB (QIA26_03085).
- Methylselenic acid => Methaneselenol. 2 NADPH + 2 H+ + Methylselenic acid <=> 2 NADP+ + 2 H2O + Methaneselenol (R09372, EC 1.8.1.9). Catalysed by thioredoxin reductase (NADPH): trxB.
